MapMan bin: RNA biosynthesis > RNA polymerase II-dependent transcription > transcription co-activation > MEDIATOR complex > regulatory kinase module > component MED12
Species: Trochodendron aralioides
Database: MapMan bin assignment (PLAZA 5.0)
Identifier: 15.3.4.4.4.1
Parent bin: RNA biosynthesis > RNA polymerase II-dependent transcription > transcription co-activation > MEDIATOR complex > regulatory kinase module

Genes assigned to this bin (2):
- TAR629G2967
- TAR636G2440
